Pathway: Nucleotide excision repair - Pelagibacterium nitratireducens
KEGG pathway pnf03420
Organism: Pelagibacterium nitratireducens (Prokaryotes > Bacteria > Alphaproteobacteria > Pelagibacterium)
Genes are placed on KEGG's reference pathway by orthology. The organism may not use every step.
Only part of this genome's gene assignments is listed here.
Class: Genetic Information Processing > Replication and repair

Nucleotide excision repair (NER) is a mechanism to recognize and repair bulky DNA damage caused by compounds, environmental carcinogens, and exposure to UV-light. In humans hereditary defects in the NER pathway are linked to at least three diseases: xeroderma pigmentosum (XP), Cockayne syndrome (CS), and trichothiodystrophy (TTD). The repair of damaged DNA involves at least 30 polypeptides within two different sub-pathways of NER known as transcription-coupled repair (TCR-NER) and global genome repair (GGR-NER). TCR refers to the expedited repair of lesions located in the actively transcribed strand of genes by RNA polymerase II (RNAP II). In GGR-NER the first step of damage recognition involves XPC-hHR23B complex together with XPE complex (in prokaryotes, uvrAB complex). The following steps of GGR-NER and TCR-NER are similar.

Genes:
* ligA (V6617_06860): DNA ligase (NAD+) [K01972; EC 6.5.1.2]
* polA (V6617_17080): DNA polymerase I [K02335; EC 2.7.7.7]
* uvrA (V6617_09675): excinuclease ABC subunit A [K03701]
* uvrB (V6617_05960): excinuclease ABC subunit B [K03702]
* uvrC (V6617_05905): excinuclease ABC subunit C [K03703]
* mfd (V6617_10335): transcription-repair coupling factor (superfamily II helicase) [K03723; EC 5.6.2.4]
